Fatty acid synthesis in Weissella viridescens DSM 20410
Subsystem of AGORA2 Weissella viridescens DSM 20410, a genome-scale metabolic model of Weissella viridescens DSM 20410, version 2.01. It holds 85 reactions and 6 genes.

reaction | equation | compartment | EC | gene rule | PMID
3-oxoacyl-[acyl-carrier-protein] synthase (n-C10:0) | H+ + Malonyl-[acyl-carrier protein] + Octanoyl-ACP (n-C8:0ACP) -> 3-Oxodecanoyl-[acyl-carrier protein] + acyl carrier protein + CO2 | cytosol | 2.3.1.41 | IV50_RS05530 and IV50_RS05505 | -
3-oxoacyl-[acyl-carrier-protein] reductase (n-C10:0) | 3-Oxodecanoyl-[acyl-carrier protein] + H+ + NADPH <-> (R)-3-Hydroxydecanoyl-[acyl-carrier protein] + NADP+ | cytosol | 1.1.1.100 | IV50_RS05525 or IV50_RS07480 or IV50_RS01435 | -
10-methyl-undecanoyl-ACPmalonyl-[acyl-carrier-protein] C-acyltransferase (decarboxylating) | 10-methyl-undecanoyl-ACP + H+ + Malonyl-[acyl-carrier protein] -> 12-methyl-3-oxo-tridecanoyl-ACP + acyl carrier protein + CO2 | cytosol | 2.3.1.41 | IV50_RS05505 and IV50_RS05530 | -
12-methyl-3-oxo-tridecanoyl-ACPNADP+ oxidoreductase | 12-methyl-3-oxo-tridecanoyl-ACP + H+ + NADPH <-> 12-methyl-3-hydroxy-tridecanoyl-ACP + NADP+ | cytosol | 1.1.1.100 | IV50_RS05525 or IV50_RS07480 or IV50_RS01435 | -
3-oxoacyl-[acyl-carrier-protein] synthase (n-C12:0) | Decanoyl-ACP (n-C10:0ACP) + H+ + Malonyl-[acyl-carrier protein] -> 3-Oxododecanoyl-[acyl-carrier protein] + acyl carrier protein + CO2 | cytosol | 2.3.1.41 | IV50_RS05530 and IV50_RS05505 | -
3-oxoacyl-[acyl-carrier-protein] reductase (n-C12:0) | 3-Oxododecanoyl-[acyl-carrier protein] + H+ + NADPH <-> (R)-3-Hydroxydodecanoyl-[acyl-carrier protein] + NADP+ | cytosol | 1.1.1.100 | IV50_RS01435 or IV50_RS07480 or IV50_RS05525 | -
12-methyl-tridecanoyl-ACPmalonyl-[acyl-carrier-protein] C-acyltransferase (decarboxylating) | 12-methyl-tridecanoyl-ACP + H+ + Malonyl-[acyl-carrier protein] -> 14-methyl-3-oxo-pentadecanoyl-ACP + acyl carrier protein + CO2 | cytosol | 2.3.1.41 | IV50_RS05530 and IV50_RS05505 | -
14-methyl-3-oxo-pentadecanoyl-ACPNADP+ oxidoreductase | 14-methyl-3-oxo-pentadecanoyl-ACP + H+ + NADPH <-> 14-methyl-3-hydroxy-pentadecanoyl-ACP + NADP+ | cytosol | 1.1.1.100 | IV50_RS01435 or IV50_RS07480 or IV50_RS05525 | -
3-oxoacyl-[acyl-carrier-protein] synthase (n-C14:0) | Dodecanoyl-ACP (n-C12:0ACP) + H+ + Malonyl-[acyl-carrier protein] -> 3-Oxotetradecanoyl-[acyl-carrier protein] + acyl carrier protein + CO2 | cytosol | 2.3.1.41 | IV50_RS05530 and IV50_RS05505 | -
3-oxoacyl-[acyl-carrier-protein] reductase (n-C14:0) | 3-Oxotetradecanoyl-[acyl-carrier protein] + H+ + NADPH <-> (R)-3-Hydroxytetradecanoyl-[acyl-carrier protein] + NADP+ | cytosol | 1.1.1.100 | IV50_RS07480 or IV50_RS01435 or IV50_RS05525 | -
3-oxoacyl-[acyl-carrier-protein] synthase (n-C16:0) | H+ + Malonyl-[acyl-carrier protein] + Myristoyl-ACP (n-C14:0ACP) -> 3-Oxohexadecanoyl-[acyl-carrier protein] + acyl carrier protein + CO2 | cytosol | 2.3.1.41 | IV50_RS05530 and IV50_RS05505 | -
3-oxoacyl-[acyl-carrier-protein] reductase (n-C16:0) | 3-Oxohexadecanoyl-[acyl-carrier protein] + H+ + NADPH <-> R-3-hydroxypalmitoyl-[acyl-carrier protein] + NADP+ | cytosol | 1.1.1.100 | IV50_RS05525 or IV50_RS07480 or IV50_RS01435 | -
3-oxoacyl-[acyl-carrier-protein] synthase (n-C18:0) | H+ + Malonyl-[acyl-carrier protein] + Palmitoyl-ACP (n-C16:0ACP) -> 3-Oxooctadecanoyl-[acyl-carrier protein] + acyl carrier protein + CO2 | cytosol | 2.3.1.41 | IV50_RS05530 and IV50_RS05505 | -
3-oxoacyl-[acyl-carrier-protein] reductase (n-C18:0) | 3-Oxooctadecanoyl-[acyl-carrier protein] + H+ + NADPH <-> (R)-3-Hydroxyoctadecanoyl-[acyl-carrier protein] + NADP+ | cytosol | 1.1.1.100 | IV50_RS05525 or IV50_RS07480 or IV50_RS01435 | -
2-methylpropionyl-ACPmalonyl-[acyl-carrier-protein] C-acyltransferase (decarboxylating) | 2-methylpropionyl-ACP,isobutyryl-ACP + H+ + Malonyl-[acyl-carrier protein] -> 4-methyl-3-oxo-pentanoyl-ACP + acyl carrier protein + CO2 | cytosol | 2.3.1.41 | IV50_RS05530 and IV50_RS05505 | -
4-methyl-3-oxo-pentanoyl-ACPNADP+ oxidoreductase | 4-methyl-3-oxo-pentanoyl-ACP + H+ + NADPH <-> 4-methyl-3-hydroxy-pentanoyl-ACP + NADP+ | cytosol | 1.1.1.100 | IV50_RS01435 or IV50_RS07480 or IV50_RS05525 | -
3-methylbutanoyl-ACPmalonyl-[acyl-carrier-protein] C-acyltransferase (decarboxylating) | 3-methylbutanoyl-ACP,isovaleryl-ACP + H+ + Malonyl-[acyl-carrier protein] -> 5-methyl-3-oxo-hexanoyl-ACP + acyl carrier protein + CO2 | cytosol | 2.3.1.41 | IV50_RS05505 and IV50_RS05530 | -
5-methyl-3-oxo-hexanoyl-ACPNADP+ oxidoreductase | 5-methyl-3-oxo-hexanoyl-ACP + H+ + NADPH <-> 5-methyl-3-hydroxy-hexanoyl-ACP + NADP+ | cytosol | 1.1.1.100 | IV50_RS07480 or IV50_RS01435 or IV50_RS05525 | -
5-methyl-3-hydroxy-hexanoyl-ACP hydro-lyase | 5-methyl-3-hydroxy-hexanoyl-ACP -> 5-methyl-trans-hex-2-enoyl-ACP + H2O | cytosol | 4.2.1.59 | - | -
5mthex2eACP[c][e]:nad[c]P+ oxidoreductase (A-specific) | 5-methyl-trans-hex-2-enoyl-ACP + H+ + NADPH -> 5-methyl-hexanoyl-ACP + NADP+ | cytosol | 1.3.1.10 | - | -
5-methyl-hexanoyl-ACPmalonyl-[acyl-carrier-protein] C-acyltransferase (decarboxylating) | 5-methyl-hexanoyl-ACP + H+ + Malonyl-[acyl-carrier protein] -> 7-methyl-3-oxo-octanoyl-ACP + acyl carrier protein + CO2 | cytosol | 2.3.1.41 | IV50_RS05505 and IV50_RS05530 | -
7-methyl-3-oxo-octanoyl-ACPNADP+ oxidoreductase | 7-methyl-3-oxo-octanoyl-ACP + H+ + NADPH <-> 7-methyl-3-hydroxy-octanoyl-ACP + NADP+ | cytosol | 1.1.1.100 | IV50_RS05525 or IV50_RS07480 or IV50_RS01435 | -
7-methyl-3-hydroxy-octanoyl-ACP hydro-lyase | 7-methyl-3-hydroxy-octanoyl-ACP -> 7-methyl-trans-oct-2-enoyl-ACP + H2O | cytosol | 4.2.1.59 | - | -
7mtoct2eACP[c][e]:nad[c]P+ oxidoreductase (A-specific) | 7-methyl-trans-oct-2-enoyl-ACP + H+ + NADPH -> 7-methyl-octanoyl-ACP + NADP+ | cytosol | 1.3.1.10 | - | -
7-methyl-octanoyl-ACPmalonyl-[acyl-carrier-protein] C-acyltransferase (decarboxylating) | 7-methyl-octanoyl-ACP + H+ + Malonyl-[acyl-carrier protein] -> 9-methyl-3-oxo-decanoyl-ACP + acyl carrier protein + CO2 | cytosol | 2.3.1.41 | IV50_RS05530 and IV50_RS05505 | -
9-methyl-3-oxo-decanoyl-ACPNADP+ oxidoreductase | 9-methyl-3-oxo-decanoyl-ACP + H+ + NADPH <-> 9-methyl-3-hydroxy-decanoyl-ACP + NADP+ | cytosol | 1.1.1.100 | IV50_RS07480 or IV50_RS01435 or IV50_RS05525 | -
9-methyl-3-hydroxy-decanoyl-ACP hydro-lyase | 9-methyl-3-hydroxy-decanoyl-ACP -> 9-methyl-trans-dec-2-enoyl-ACP + H2O | cytosol | 4.2.1.59 | - | -
9-methyl-trans-dec-2-enoyl-ACPNAD+ oxidoreductase (A-specific) | 9-methyl-trans-dec-2-enoyl-ACP + H+ + NADH -> 9-methyl-decanoyl-ACP + NAD+ | cytosol | 1.3.1.9 | - | -
9-methyl-decanoyl-ACPmalonyl-[acyl-carrier-protein] C-acyltransferase (decarboxylating) | 9-methyl-decanoyl-ACP + H+ + Malonyl-[acyl-carrier protein] -> 11-methyl-3-oxo-dodecanoyl-ACP + acyl carrier protein + CO2 | cytosol | 2.3.1.41 | IV50_RS05530 and IV50_RS05505 | -
11-methyl-3-oxo-dodecanoyl-ACPNADP+ oxidoreductase | 11-methyl-3-oxo-dodecanoyl-ACP + H+ + NADPH <-> 11-methyl-3-hydroxy-dodecanoyl-ACP + NADP+ | cytosol | 1.1.1.100 | IV50_RS07480 or IV50_RS01435 or IV50_RS05525 | -
11-methyl-3-hydroxy-dodecanoyl-ACP hydro-lyase | 11-methyl-3-hydroxy-dodecanoyl-ACP -> 11-methyl-trans-dodec-2-enoyl-ACP + H2O | cytosol | 4.2.1.59 | - | -
11-methyl-trans-dodec-2-enoyl-ACPNAD+ oxidoreductase (A-specific) | 11-methyl-trans-dodec-2-enoyl-ACP + H+ + NADH -> 11-methyl-dodecanoyl-ACP + NAD+ | cytosol | 1.3.1.9 | - | -
11-methyl-dodecanoyl-ACPmalonyl-[acyl-carrier-protein] C-acyltransferase (decarboxylating) | 11-methyl-dodecanoyl-ACP + H+ + Malonyl-[acyl-carrier protein] -> 13-methyl-3-oxo-tetra-decanoyl-ACP + acyl carrier protein + CO2 | cytosol | 2.3.1.41 | IV50_RS05530 and IV50_RS05505 | -
13-methyl-3-oxo-tetra-decanoyl-ACPNADP+ oxidoreductase | 13-methyl-3-oxo-tetra-decanoyl-ACP + H+ + NADPH <-> 13-methyl-3-hydroxy-tetra-decanoyl-ACP + NADP+ | cytosol | 1.1.1.100 | IV50_RS01435 or IV50_RS07480 or IV50_RS05525 | -
13-methyl-3-hydroxy-tetra-decanoyl-ACP hydro-lyase | 13-methyl-3-hydroxy-tetra-decanoyl-ACP -> 13-methyl-trans-tetra-dec-2-enoyl-ACP + H2O | cytosol | 4.2.1.59 | - | -
13-methyl-trans-tetra-dec-2-enoyl-ACPNAD+ oxidoreductase (A-specific) | 13-methyl-trans-tetra-dec-2-enoyl-ACP + H+ + NADH -> 13-methyl-tetra-decanoyl-ACP + NAD+ | cytosol | 1.3.1.9 | - | -
13-methyl-tetra-decanoyl-ACPmalonyl-[acyl-carrier-protein] C-acyltransferase (decarboxylating) | 13-methyl-tetra-decanoyl-ACP + H+ + Malonyl-[acyl-carrier protein] -> 15-methyl-3-oxo-hexa-decanoyl-ACP + acyl carrier protein + CO2 | cytosol | 2.3.1.41 | IV50_RS05505 and IV50_RS05530 | -
15-methyl-3-oxo-hexa-decanoyl-ACPNADP+ oxidoreductase | 15-methyl-3-oxo-hexa-decanoyl-ACP + H+ + NADPH <-> 15-methyl-3-hydroxy-hexa-decanoyl-ACP + NADP+ | cytosol | 1.1.1.100 | IV50_RS07480 or IV50_RS01435 or IV50_RS05525 | -
15-methyl-3-hydroxy-hexa-decanoyl-ACP hydro-lyase | 15-methyl-3-hydroxy-hexa-decanoyl-ACP -> 15-methyl-trans-hexa-dec-2-enoyl-ACP + H2O | cytosol | 4.2.1.59 | - | -
15mtpalm2eACP[c][e]:nad[c]P+ oxidoreductase (A-specific) | 15-methyl-trans-hexa-dec-2-enoyl-ACP + H+ + NADPH -> 15-methyl-hexa-decanoyl-ACP + NADP+ | cytosol | 1.3.1.10 | - | -
4-methyl-3-oxo-hexanoyl-ACPmalonyl-[acyl-carrier-protein] C-acyltransferase (decarboxylating) | 2-methylbutanoyl-ACP,2-methylbutyryl-ACP + H+ + Malonyl-[acyl-carrier protein] -> 4-methyl-3-oxo-hexanoyl-ACP + acyl carrier protein + CO2 | cytosol | 2.3.1.41 | IV50_RS05530 and IV50_RS05505 | -
4-methyl-3-oxo-hexanoyl-ACPNADP+ oxidoreductase | 4-methyl-3-oxo-hexanoyl-ACP + H+ + NADPH <-> 4-methyl-3-hydroxy-hexanoyl-ACP + NADP+ | cytosol | 1.1.1.100 | IV50_RS05525 or IV50_RS07480 or IV50_RS01435 | -
4-methyl-3-hydroxy-hexanoyl-ACP hydro-lyase | 4-methyl-3-hydroxy-hexanoyl-ACP -> 4-methyl-trans-hex-2-enoyl-ACP + H2O | cytosol | 4.2.1.59 | - | -
4mthex2eACP[c][e]:nad[c]P+ oxidoreductase (A-specific) | 4-methyl-trans-hex-2-enoyl-ACP + H+ + NADPH -> 4-methyl-hexanoyl-ACP + NADP+ | cytosol | 1.3.1.10 | - | -
4-methyl-hexanoyl-ACPmalonyl-[acyl-carrier-protein] C-acyltransferase (decarboxylating) | 4-methyl-hexanoyl-ACP + H+ + Malonyl-[acyl-carrier protein] -> 6-methyl-3-oxo-octanoyl-ACP + acyl carrier protein + CO2 | cytosol | 2.3.1.41 | IV50_RS05505 and IV50_RS05530 | -
6-methyl-3-oxo-octanoyl-ACPNADP+ oxidoreductase | 6-methyl-3-oxo-octanoyl-ACP + H+ + NADPH <-> 6-methyl-3-hydroxy-octanoyl-ACP + NADP+ | cytosol | 1.1.1.100 | IV50_RS05525 or IV50_RS07480 or IV50_RS01435 | -
6-methyl-3-hydroxy-octanoyl-ACP hydro-lyase | 6-methyl-3-hydroxy-octanoyl-ACP -> 6-methyl-trans-oct-2-enoyl-ACP + H2O | cytosol | 4.2.1.59 | - | -
6-methyl-trans-oct-2-enoyl-ACPNAD+ oxidoreductase (A-specific) | 6-methyl-trans-oct-2-enoyl-ACP + H+ + NADH -> 6-methyl-octanoyl-ACP + NAD+ | cytosol | 1.3.1.9 | - | -
6-methyl-octanoyl-ACPmalonyl-[acyl-carrier-protein] C-acyltransferase (decarboxylating) | 6-methyl-octanoyl-ACP + H+ + Malonyl-[acyl-carrier protein] -> 8-methyl-3-oxo-decanoyl-ACP + acyl carrier protein + CO2 | cytosol | 2.3.1.41 | IV50_RS05530 and IV50_RS05505 | -
8-methyl-3-oxo-decanoyl-ACPNADP+ oxidoreductase | 8-methyl-3-oxo-decanoyl-ACP + H+ + NADPH <-> 8-methyl-3-hydroxy-decanoyl-ACP + NADP+ | cytosol | 1.1.1.100 | IV50_RS05525 or IV50_RS01435 or IV50_RS07480 | -
8-methyl-3-hydroxy-decanoyl-ACP hydro-lyase | 8-methyl-3-hydroxy-decanoyl-ACP -> 8-methyl-trans-dec-2-enoyl-ACP + H2O | cytosol | 4.2.1.59 | - | -
8-methyl-trans-dec-2-enoyl-ACPNAD+ oxidoreductase (A-specific) | 8-methyl-trans-dec-2-enoyl-ACP + H+ + NADH -> 8-methyl-decanoyl-ACP + NAD+ | cytosol | 1.3.1.9 | - | -
8-methyl-decanoyl-ACPmalonyl-[acyl-carrier-protein] C-acyltransferase (decarboxylating) | 8-methyl-decanoyl-ACP + H+ + Malonyl-[acyl-carrier protein] -> 10-methyl-3-oxo-dodecanoyl-ACP + acyl carrier protein + CO2 | cytosol | 2.3.1.41 | IV50_RS05530 and IV50_RS05505 | -
10-methyl-3-oxo-dodecanoyl-ACPNADP+ oxidoreductase | 10-methyl-3-oxo-dodecanoyl-ACP + H+ + NADPH <-> 10-methyl-3-hydroxy-dodecanoyl-ACP + NADP+ | cytosol | 1.1.1.100 | IV50_RS01435 or IV50_RS07480 or IV50_RS05525 | -
10-methyl-3-hydroxy-dodecanoyl-ACP hydro-lyase | 10-methyl-3-hydroxy-dodecanoyl-ACP -> 10-methyl-trans-dodec-2-enoyl-ACP + H2O | cytosol | 4.2.1.59 | - | -
10mtddec2eACP[c][e]:nad[c]P+ oxidoreductase (A-specific) | 10-methyl-trans-dodec-2-enoyl-ACP + H+ + NADPH -> 10-methyl-dodecanoyl-ACP + NADP+ | cytosol | 1.3.1.10 | - | -
10-methyl-dodecanoyl-ACPmalonyl-[acyl-carrier-protein] C-acyltransferase (decarboxylating) | 10-methyl-dodecanoyl-ACP + H+ + Malonyl-[acyl-carrier protein] -> 12-methyl-3-oxo-tetra-decanoyl-ACP + acyl carrier protein + CO2 | cytosol | 2.3.1.41 | IV50_RS05530 and IV50_RS05505 | -
12-methyl-3-oxo-tetra-decanoyl-ACPNADP+ oxidoreductase | 12-methyl-3-oxo-tetra-decanoyl-ACP + H+ + NADPH <-> 12-methyl-3-hydroxy-tetra-decanoyl-ACP + NADP+ | cytosol | 1.1.1.100 | IV50_RS05525 or IV50_RS01435 or IV50_RS07480 | -
12-methyl-3-hydroxy-tetra-decanoyl-ACP hydro-lyase | 12-methyl-3-hydroxy-tetra-decanoyl-ACP -> 12-methyl-trans-tetra-dec-2-enoyl-ACP + H2O | cytosol | 4.2.1.59 | - | -
12-methyl-trans-tetra-dec-2-enoyl-ACPNAD+ oxidoreductase (A-specific) | 12-methyl-trans-tetra-dec-2-enoyl-ACP + H+ + NADH -> 12-methyl-tetra-decanoyl-ACP + NAD+ | cytosol | 1.3.1.9 | - | -
12-methyl-tetra-decanoyl-ACPmalonyl-[acyl-carrier-protein] C-acyltransferase (decarboxylating) | 12-methyl-tetra-decanoyl-ACP + H+ + Malonyl-[acyl-carrier protein] -> 14-methyl-3-oxo-hexa-decanoyl-ACP + acyl carrier protein + CO2 | cytosol | 2.3.1.41 | IV50_RS05505 and IV50_RS05530 | -
14-methyl-3-oxo-hexa-decanoyl-ACPNADP+ oxidoreductase | 14-methyl-3-oxo-hexa-decanoyl-ACP + H+ + NADPH <-> 14-methyl-3-hydroxy-hexa-decanoyl-ACP + NADP+ | cytosol | 1.1.1.100 | IV50_RS07480 or IV50_RS01435 or IV50_RS05525 | -
14-methyl-3-hydroxy-hexa-decanoyl-ACP hydro-lyase | 14-methyl-3-hydroxy-hexa-decanoyl-ACP -> 14-methyl-trans-hexa-dec-2-enoyl-ACP + H2O | cytosol | 4.2.1.59 | - | -
14mtpalm2eACP[c][e]:nad[c]P+ oxidoreductase (A-specific) | 14-methyl-trans-hexa-dec-2-enoyl-ACP + H+ + NADPH -> 14-methyl-hexa-decanoyl-ACP + NADP+ | cytosol | 1.3.1.10 | - | -
4-methyl-pentanoyl-ACPmalonyl-[acyl-carrier-protein] C-acyltransferase (decarboxylating) | 4-methyl-pentanoyl-ACP + H+ + Malonyl-[acyl-carrier protein] -> 6-methyl-3-oxo-heptanoyl-ACP + acyl carrier protein + CO2 | cytosol | 2.3.1.41 | IV50_RS05505 and IV50_RS05530 | -
6-methyl-3-oxo-heptanoyl-ACPNADP+ oxidoreductase | 6-methyl-3-oxo-heptanoyl-ACP + H+ + NADPH <-> 6-methyl-3-hydroxy-heptanoyl-ACP + NADP+ | cytosol | 1.1.1.100 | IV50_RS05525 or IV50_RS07480 or IV50_RS01435 | -
3-oxoacyl-[acyl-carrier-protein] synthase (n-C6:0) | Butyryl-ACP (n-C4:0ACP) + H+ + Malonyl-[acyl-carrier protein] -> 3-Oxohexanoyl-[acyl-carrier protein] + acyl carrier protein + CO2 | cytosol | 2.3.1.41 | IV50_RS05505 and IV50_RS05530 | -
3-oxoacyl-[acyl-carrier-protein] reductase (n-C6:0) | 3-Oxohexanoyl-[acyl-carrier protein] + H+ + NADPH <-> (R)-3-Hydroxyhexanoyl-[acyl-carrier protein] + NADP+ | cytosol | 1.1.1.100 | IV50_RS05525 or IV50_RS01435 or IV50_RS07480 | -
6-methyl-heptanoyl-ACPmalonyl-[acyl-carrier-protein] C-acyltransferase (decarboxylating) | 6-methyl-heptanoyl-ACP + H+ + Malonyl-[acyl-carrier protein] -> 8-methyl-3-oxo-nonanoyl-ACP + acyl carrier protein + CO2 | cytosol | 2.3.1.41 | IV50_RS05505 and IV50_RS05530 | -
8-methyl-3-oxo-nonanoyl-ACPNADP+ oxidoreductase | 8-methyl-3-oxo-nonanoyl-ACP + H+ + NADPH <-> 8-methyl-3-hydroxy-nonanoyl-ACP + NADP+ | cytosol | 1.1.1.100 | IV50_RS07480 or IV50_RS01435 or IV50_RS05525 | -
3-oxoacyl-[acyl-carrier-protein] synthase (n-C8:0) | H+ + Hexanoyl-ACP (n-C6:0ACP) + Malonyl-[acyl-carrier protein] -> 3-Oxooctanoyl-[acyl-carrier protein] + acyl carrier protein + CO2 | cytosol | 2.3.1.41 | IV50_RS05505 and IV50_RS05530 | -
3-oxoacyl-[acyl-carrier-protein] reductase (n-C8:0) | 3-Oxooctanoyl-[acyl-carrier protein] + H+ + NADPH <-> (R)-3-Hydroxyoctanoyl-[acyl-carrier protein] + NADP+ | cytosol | 1.1.1.100 | IV50_RS05525 or IV50_RS01435 or IV50_RS07480 | -
8-methyl-nonanoyl-ACPmalonyl-[acyl-carrier-protein] C-acyltransferase (decarboxylating) | 8-methyl-nonanoyl-ACP + H+ + Malonyl-[acyl-carrier protein] -> 10-methyl-3-oxo-undecanoyl-ACP + acyl carrier protein + CO2 | cytosol | 2.3.1.41 | IV50_RS05505 and IV50_RS05530 | -
10-methyl-3-oxo-undecanoyl-ACPNADP+ oxidoreductase | 10-methyl-3-oxo-undecanoyl-ACP + H+ + NADPH <-> 10-methyl-3-hydroxy-undecanoyl-ACP + NADP+ | cytosol | 1.1.1.100 | IV50_RS05525 or IV50_RS07480 or IV50_RS01435 | -
3-hydroxyacyl-CoA dehydrogenase (acetoacetyl-CoA) | Acetoacetyl-CoA + H+ + NADH <-> (S)-3-hydroxybutanoyl-CoA(4-) + NAD+ | cytosol | 1.1.1.35 | IV50_RS02755 and unknown gene | -
3-hydroxyacyl-CoA dehydrogenase (3-oxohexanoyl-CoA) | 3-Oxohexanoyl-CoA + H+ + NADH <-> (S)-3-Hydroxyhexanoyl-CoA + NAD+ | cytosol | 1.1.1.35 | unknown gene and IV50_RS02755 | -
3-hydroxyacyl-CoA dehydrogenase (3-oxooctanoyl-CoA) | 3-Oxooctanoyl-CoA + H+ + NADH <-> (S)-3-Hydroxyoctanoyl-CoA + NAD+ | cytosol | 1.1.1.35 | IV50_RS02755 and unknown gene | -
3-hydroxyacyl-CoA dehydrogenase (3-oxodecanoyl-CoA) | 3-Oxodecanoyl-CoA + H+ + NADH <-> (S)-3-Hydroxydecanoyl-CoA + NAD+ | cytosol | 1.1.1.35 | unknown gene and IV50_RS02755 | -
3-hydroxyacyl-CoA dehydrogenase (3-oxododecanoyl-CoA) | 3-Oxododecanoyl-CoA + H+ + NADH <-> (S)-3-Hydroxydodecanoyl-CoA + NAD+ | cytosol | 1.1.1.35 | IV50_RS02755 and unknown gene | -
3-hydroxyacyl-CoA dehydrogenase (3-oxotetradecanoyl-CoA) | 3-Oxotetradecanoyl-CoA + H+ + NADH <-> (S)-3-Hydroxytetradecanoyl-CoA + NAD+ | cytosol | 1.1.1.35 | unknown gene and IV50_RS02755 | -
3-hydroxyacyl-CoA dehydrogenase (3-oxohexadecanoyl-CoA) | 3-oxopalmitoyl-CoA(4-) + H+ + NADH <-> (S)-3-Hydroxyhexadecanoyl-CoA + NAD+ | cytosol | 1.1.1.35 | unknown gene and IV50_RS02755 | -
3-hydroxyacyl-CoA dehydrogenase (2-Methylacetoacetyl-CoA) | (2S,3S)-3-hydroxy-2-methylbutanoyl-CoA(4-) + NAD+ <-> 2-methylacetoacetyl-CoA(4-) + H+ + NADH | cytosol | 1.1.1.35 | unknown gene and IV50_RS02755 | -
3-hydroxyadipyl-CoA dehydrogenase (NADH) | (3S)-3-Hydroxyadipyl-CoA + NAD+ -> H+ + NADH + 3-Oxoadipyl-CoA | cytosol | 1.1.1.35 | unknown gene and IV50_RS02755 | -
beta-ketoacyl-ACP synthase | Acetyl-ACP + H+ + Malonyl-[acyl-carrier protein] -> acyl carrier protein + Acetoacetyl-ACP + CO2 | cytosol | 2.3.1.41 | IV50_RS05530 and IV50_RS05505 | -
3-oxoacyl-[acyl-carrier-protein] reductase (n-C4:0) | Acetoacetyl-ACP + H+ + NADPH <-> (3R)-3-Hydroxyacyl-[acyl-carrier protein] + NADP+ | cytosol | 1.1.1.100 | IV50_RS07480 or IV50_RS01435 or IV50_RS05525 | -